Pyridoxal 5'-phosphate biosynthesis in Methanocaldococcus infernus ME

Class: Cofactor biosynthesis. Proteins placed by automatic annotation (unreviewed entries).

Member: pyridoxal 5'-phosphate synthase (glutamine hydrolyzing) (EC 4.3.3.6). Genes: pdxS (Metin_0859, D5VSH0)
  aldehydo-D-ribose 5-phosphate + D-glyceraldehyde 3-phosphate + L-glutamine = pyridoxal 5'-phosphate + L-glutamate + phosphate + 3 H2O + H(+) [RHEA:31507]
Member: pyridoxal 5'-phosphate synthase (glutamine hydrolyzing) (EC 4.3.3.6); glutaminase (EC 3.5.1.2). Genes: pdxT (Metin_0051, D5VUB1)
  aldehydo-D-ribose 5-phosphate + D-glyceraldehyde 3-phosphate + L-glutamine = pyridoxal 5'-phosphate + L-glutamate + phosphate + 3 H2O + H(+) [RHEA:31507]
  L-glutamine + H2O = L-glutamate + NH4(+) [RHEA:15889]
